A KEGG organism pathway
Organism: Molothrus aeneus (bronzed cowbird) (Eukaryotes > Animals > Birds > Passeriformes)
Genes are placed on KEGG's reference pathway by orthology. The organism may not use every step.
Only part of this genome's gene assignments is listed here.

Interactions and regulation (reference wiring, genes placed by orthology):
* TGFBR1/TGFBR2/136558953 [TGFBR2] phosphorylates SMAD2.
* The complex of SH3KBP1 + SH3GLB1 + CBL binds EGFR group (EGFR, PDGFRA, FGFR2, FGFR3, FGFR4, IGF1R).
* The complex of EPN2/EPN3 + EPS15/EPS15L1 binds EGFR group.
* CBL group (CBL, NEDD4L, MDM2, TRAF6) ubiquitinates EGFR group.
* The complex of GRK7 group (GRK7, GRK4, GRK5, GRK6) + ARRB1 phosphorylates CXCR4/136571444 [CCR5]/136558950 [CXCR2].
* RHOA binds IL2RB.
* SRC phosphorylates CAV1/CAV2/CAV3.
* RAB11FIP5/RAB11FIP2/RAB11FIP1 binds RAB11A/136568236 [RAB11A].
* VPS45 binds RBSN.
* RBSN binds RAB4A.
* RAB4A binds RUFY2/RUFY1.
* CHMP1A/CHMP1B binds CHMP2A.

Genes:
* PIP5K1C (136567095): 1-phosphatidylinositol-4-phosphate 5-kinase [K00889; EC 2.7.1.68]
* PIP5K1B (136569178): 1-phosphatidylinositol-4-phosphate 5-kinase [K00889; EC 2.7.1.68]
* GRK7 (136560480): rhodopsin kinase [K00909; EC 2.7.11.14]
* PLD1 (136560496): phospholipase D1/2 [K01115; EC 3.1.4.4]
* DNM3 (136560035): dynamin 1/3 [K01528; EC 3.6.5.5]
* DNM1 (136564730): dynamin 1/3 [K01528; EC 3.6.5.5]
* TRAF6 (136557437): TNF receptor-associated factor 6 [K03175; EC 2.3.2.27]
* HSPA8 (136565631): heat shock 70kDa protein 1/6/8 [K03283]
* 136571444: C-C chemokine receptor type 5 [K04180]
* CXCR4 (136558818): C-X-C chemokine receptor type 4 [K04189]
* PARD3 (136557563): partitioning defective protein 3 [K04237]
* EGFR (136571707): epidermal growth factor receptor [K04361; EC 2.7.10.1]
* PDGFRA (136555601): platelet-derived growth factor receptor alpha [K04363; EC 2.7.10.1]
* 136558953: TGF-beta receptor type-2 [K04388; EC 2.7.11.30]
* TGFBR2 (136571071): TGF-beta receptor type-2 [K04388; EC 2.7.11.30]
* CDC42 (136565490): cell division control protein 42 [K04393]
* ARRB1 (136571517): beta-arrestin [K04439]
* SMAD2 (136568722): mothers against decapentaplegic homolog 2 [K04500]
* RHOA (136561515): Ras homolog gene family, member A [K04513]
* CLTB (136562982): clathrin light chain B [K04645]
* CLTCL1 (136564512): clathrin heavy chain [K04646]
* CLTC (136565103): clathrin heavy chain [K04646]
* TGFBR1 (136561435): TGF-beta receptor type-1 [K04674; EC 2.7.11.30]
* ZFYVE9 (136560342): MAD, mothers against decapentaplegic interacting protein [K04679]
* ZFYVE16 (136569231): MAD, mothers against decapentaplegic interacting protein [K04679]
* CBL (136565609): E3 ubiquitin-protein ligase CBL [K04707; EC 2.3.2.27]
* 136558950: C-X-C chemokine receptor type 2 [K05050]
* IL2RB (136556564): interleukin 2 receptor beta [K05069]
* IGF1R (136562375): insulin-like growth factor 1 receptor [K05087; EC 2.7.10.1]
* FGFR2 (136559194): fibroblast growth factor receptor 2 [K05093; EC 2.7.10.1]
* FGFR3 (136555749): fibroblast growth factor receptor 3 [K05094; EC 2.7.10.1]
* FGFR4 (136562851): fibroblast growth factor receptor 4 [K05095; EC 2.7.10.1]
* SRC (136563775): tyrosine-protein kinase Src [K05704; EC 2.7.10.2]
* GIT1 (136564925): G protein-coupled receptor kinase interactor 1 [K05737]
* ARPC5 (136560296): actin related protein 2/3 complex, subunit 5 [K05754]
* ARPC5L (136564605): actin related protein 2/3 complex, subunit 5 [K05754]
* ARPC4 (136561540): actin related protein 2/3 complex, subunit 4 [K05755]
* ARPC3 (136564238): actin related protein 2/3 complex, subunit 3 [K05756]
* ARPC1B (136563444): actin related protein 2/3 complex, subunit 1A/1B [K05757]
* ARPC1A (136563586): actin related protein 2/3 complex, subunit 1A/1B [K05757]
* ARPC2 (136558631): actin related protein 2/3 complex, subunit 2 [K05758]
* PRKCI (136560538): atypical protein kinase C iota type [K06069; EC 2.7.11.13]
* PARD6G (136554227): partitioning defective protein 6 [K06093]
* 136561323: partitioning defective protein 6 [K06093]
* PARD6B (136564030): partitioning defective protein 6 [K06093]
* CAV1 (136556687): caveolin 1 [K06278]
* TFRC (136560716): transferrin receptor [K06503]
* IGF2R (136554753): insulin-like growth factor 2 receptor [K06564]
* MDM2 (136556694): E3 ubiquitin-protein ligase Mdm2 [K06643; EC 2.3.2.27]
* RAB4A (136554635): Ras-related protein Rab-4A [K07879]
* RAB5A (136559806): Ras-related protein Rab-5A [K07887]
* RAB5B (136567834): Ras-related protein Rab-5B [K07888]
* RAB5C (136567427): Ras-related protein Rab-5C [K07889]
* RAB31 (136563900): ras-related protein Rab-31 isoform X1 [K07891]
* RAB7A (136561699): Ras-related protein Rab-7A [K07897; EC 3.6.5.2]
* RAB8A (136567029): Ras-related protein Rab-8A [K07901]
* RAB10 (136555108): Ras-related protein Rab-10 [K07903]
* RAB11A (136562344): Ras-related protein Rab-11A [K07904]
* 136568236: Ras-related protein Rab-11A [K07904]
* ARF1 (136556956): ADP-ribosylation factor 1/2 [K07937]
* ARF3 (136568010): ADP-ribosylation factor 3 [K07938]
* ARF4 (136561714): ADP-ribosylation factor 4 [K07939]
* ARF6 (136557841): ADP-ribosylation factor 6 [K07941]
* GRK4 (136555732): G protein-coupled receptor kinase [K08291; EC 2.7.11.16]
* GRK5 (136559759): G protein-coupled receptor kinase [K08291; EC 2.7.11.16]
* GRK6 (136562950): G protein-coupled receptor kinase [K08291; EC 2.7.11.16]
* DNAJC6 (136559881): DnaJ homolog subfamily C member 6 [K09526]
* CAPZA2 (136557030): F-actin-capping protein subunit alpha [K10364]
* CAPZA1 (136566233): F-actin-capping protein subunit alpha [K10364]
* CAPZB (136565414): F-actin-capping protein subunit beta [K10365]
* KIF5B (136557644): kinesin family member 5 (plus-end-directed kinesin ATPase) [K10396; EC 5.6.1.3]
* KIF5C (136558997): kinesin family member 5 (plus-end-directed kinesin ATPase) [K10396; EC 5.6.1.3]
* KIF5A (136567884): kinesin family member 5 (plus-end-directed kinesin ATPase) [K10396; EC 5.6.1.3]
* SH3GLB1 (136560021): endophilin-B1 [K11248]
* AP2A2 (136558462): AP-2 complex subunit alpha [K11824]
* AP2B1 (136564898): AP-2 complex subunit beta-1 [K11825]
* AP2M1 (136560471): AP-2 complex subunit mu-1 [K11826]
* AP2S1 (136570981): AP-2 complex subunit sigma-1 [K11827]
* USP8 (136561982): ubiquitin carboxyl-terminal hydrolase 8 [K11839; EC 3.4.19.12]
* STAMBP (136567587): STAM-binding protein [K11866; EC 3.4.19.12]
* HGS (136566663): hepatocyte growth factor-regulated tyrosine kinase substrate [K12182]
* TSG101 (136557507): ESCRT-I complex subunit TSG101 [K12183]
* VPS37A (136555581): ESCRT-I complex subunit VPS37 [K12185]
* VPS37C (136557862): ESCRT-I complex subunit VPS37 [K12185]
* VPS37B (136564411): ESCRT-I complex subunit VPS37 [K12185]
* VPS37D (136565070): ESCRT-I complex subunit VPS37 [K12185]
* SNF8 (136567515): ESCRT-II complex subunit VPS22 [K12188]
* VPS25 (136567330): ESCRT-II complex subunit VPS25 [K12189]
* VPS36 (136570732): ESCRT-II complex subunit VPS36 [K12190]
* CHMP2A (136571128): charged multivesicular body protein 2A [K12191]
* CHMP1A (136561134): charged multivesicular body protein 1 [K12197]
* CHMP1B (136562624): charged multivesicular body protein 1 [K12197]
* CHMP5 (136563186): charged multivesicular body protein 5 [K12198]
* SH3KBP1 (136553699): SH3 domain-containing kinase-binding protein 1 [K12470]
* EPN2 (136563265): epsin [K12471]
* EPN3 (136566535): epsin [K12471]
* EPS15 (136560380): epidermal growth factor receptor substrate 15 [K12472]
* EPS15L1 (136566995): epidermal growth factor receptor substrate 15 [K12472]
* DAB2 (136568701): disabled homolog 2 [K12475]
* EHD4 (136557664): EH domain-containing protein 4 [K12477]
* EEA1 (136556405): early endosome antigen 1 [K12478]
* VPS45 (136568270): vacuolar protein sorting-associated protein 45 [K12479]
* RABEP1 (136564912): Rab GTPase-binding effector protein 1 [K12480]
* RBSN (136561899): rabenosyn-5 [K12481]
* RUFY2 (136559184): RUN and FYVE domain-containing protein 1/2 [K12482]
* RUFY1 (136563018): RUN and FYVE domain-containing protein 1/2 [K12482]
* RAB11FIP5 (136555822): Rab11 family-interacting protein 1/2/5 [K12484]
* RAB11FIP2 (136559237): Rab11 family-interacting protein 1/2/5 [K12484]
* RAB11FIP1 (136567653): Rab11 family-interacting protein 1/2/5 [K12484]
* SMAP1 (136554991): stromal membrane-associated protein [K12486]
* SMAP2 (136565908): stromal membrane-associated protein [K12486]
* GIT2 (136564172): G protein-coupled receptor kinase interactor 2 [K12487]
* ASAP2 (136554891): Arf-GAP with SH3 domain, ANK repeat and PH domain-containing protein [K12488]
* ASAP3 (136565815): Arf-GAP with SH3 domain, ANK repeat and PH domain-containing protein [K12488]
* ASAP1 (136567014): Arf-GAP with SH3 domain, ANK repeat and PH domain-containing protein [K12488]
* ACAP2 (136560487): Arf-GAP with coiled-coil, ANK repeat and PH domain-containing protein [K12489]
* ACAP3 (136565306): Arf-GAP with coiled-coil, ANK repeat and PH domain-containing protein [K12489]
* ARFGAP3 (136556630): ADP-ribosylation factor GTPase-activating protein 2/3 [K12493]
* ARFGAP2 (136558525): ADP-ribosylation factor GTPase-activating protein 2/3 [K12493]
* PSD (136559439): PH and SEC7 domain-containing protein [K12494]
* PSD2 (136562903): PH and SEC7 domain-containing protein [K12494]
* PSD3 (136568783): PH and SEC7 domain-containing protein [K12494]
* IQSEC3 (136556365): IQ motif and SEC7 domain-containing protein [K12495]
* IQSEC1 (136561816): IQ motif and SEC7 domain-containing protein [K12495]
* CAV2 (136556530): caveolin 2 [K12958]
* CAV3 (136561814): caveolin 3 [K12959]
* NEDD4L (136569549): E3 ubiquitin-protein ligase NEDD4-like [K13305; EC 2.3.2.26]
* 136571362: folate receptor gamma-like [K13649]
* CHMP7 (136567685): charged multivesicular body protein 7 [K15053]
* SNX4 (136558626): sorting nexin-4 [K17919]
* ARAP1 (136571519): Arf-GAP with Rho-GAP domain, ANK repeat and PH domain-containing protein 1 [K18439]
* ARAP2 (136556119): Arf-GAP with Rho-GAP domain, ANK repeat and PH domain-containing protein 2 [K18440]
* CYTH4 (136556620): cytohesin [K18441]
* CYTH3 (136563477): cytohesin [K18441]
* CYTH1 (136566707): cytohesin [K18441]
* ARFGEF2 (136563734): brefeldin A-inhibited guanine nucleotide-exchange protein [K18442]
* ARFGEF1 (136565242): brefeldin A-inhibited guanine nucleotide-exchange protein [K18442]
* GBF1 (136559438): Golgi-specific brefeldin A-resistance guanine nucleotide exchange factor 1 [K18443]
* WASHC1 (136556367): WASH complex subunit 1 [K18461]
* WASHC3 (136556500): WASH complex subunit 3 [K18463]
* WASHC5 (136566959): WASH complex subunit 5 [K18464]
* WASHC4 (136556521): WASH complex subunit 4 [K18465]
* VPS26A (136559503): vacuolar protein sorting-associated protein 26A/B [K18466]
* VPS26B (136565680): vacuolar protein sorting-associated protein 26A/B [K18466]
* VPS29 (136564232): vacuolar protein sorting-associated protein 29 [K18467]
* VPS35 (136561227): vacuolar protein sorting-associated protein 35 [K18468]
* ACTR3 (136558883): actin-related protein 3 [K18584]
* ACTR3B (136561131): actin-related protein 3 [K18584]
* SPART (136553409): spartin [K19366]
* SPG21 (136562321): maspardin [K19367]
* ZFYVE27 (136559569): protrudin [K19368]
* WIPF1 (136558781): WAS/WASL-interacting protein [K19475]
* WIPF3 (136559607): WAS/WASL-interacting protein [K19475]
* WIPF2 (136567295): WAS/WASL-interacting protein [K19475]
* IST1 (136561060): vacuolar protein sorting-associated protein IST1 [K19476]
* WASL (136557079): neural Wiskott-Aldrich syndrome protein [K23612]

Name of this pathway: Endocytosis - Molothrus aeneus (bronzed cowbird)
KEGG pathway maen04144
Class: Cellular Processes > Transport and catabolism
